A KEGG organism pathway
Organism: Pseudarthrobacter phenanthrenivorans (Prokaryotes > Bacteria > Actinomycetota > Pseudarthrobacter)
Derived from the reference map by orthology, which does not show that the pathway is active here.

## Reaction sequence 1 (genes listed for only part of it)
(1) Decaprenol phosphate + UDP-N-acetyl-D-glucosamine => GlcNAc-pyrophosphoryldecaprenol. UDP-N-acetyl-D-glucosamine + Decaprenol phosphate <=> UMP + GlcNAc-pyrophosphoryldecaprenol (R12075, EC 2.7.8.35). Catalysed by UDP-GlcNAc:undecaprenyl-phosphate/decaprenyl-phosphate GlcNAc-1-phosphate transferase: Asphe3_24770.
(2) GlcNAc-pyrophosphoryldecaprenol + dTDP-L-rhamnose => Rhamnosyl-N-acetyl-glucosaminyl-decaprenyl diphosphate. Reaction R12077. No gene is listed for this step.
(3) Rhamnosyl-N-acetyl-glucosaminyl-decaprenyl diphosphate + UDP-alpha-D-galactofuranose => Glycolipid 3. UDP-alpha-D-galactofuranose + Rhamnosyl-N-acetyl-glucosaminyl-decaprenyl diphosphate <=> UDP + Glycolipid 3 (R12078, EC 2.4.1.287). Catalysed by rhamnopyranosyl-N-acetylglucosaminyl-diphospho-decaprenol beta-1,3/1,4-galactofuranosyltransferase: Asphe3_24780.
(4) Glycolipid 3 => Glycolipid 4. UDP-alpha-D-galactofuranose + Glycolipid 3 <=> UDP + Glycolipid 4 (R12079, EC 2.4.1.287). Catalysed by rhamnopyranosyl-N-acetylglucosaminyl-diphospho-decaprenol beta-1,3/1,4-galactofuranosyltransferase: Asphe3_24780.
(5) Glycolipid 4 => Glycolipid 5. UDP-alpha-D-galactofuranose + Glycolipid 4 <=> UDP + Glycolipid 5 (R12080, EC 2.4.1.288). Catalysed by galactofuranosylgalactofuranosylrhamnosyl-N-acetylglucosaminyl-diphospho-decaprenol beta-1,5/1,6-galactofuranosyltransferase: Asphe3_25610.

The pathway described above: Arabinogalactan biosynthesis - Mycobacterium - Pseudarthrobacter phenanthrenivorans
KEGG pathway apn00572
Class: Metabolism > Glycan biosynthesis and metabolism

Just like lipoarabinomannan (map00571), arabinogalactan (AG) is a major heteropolysaccharide found on the mycobacterium cell wall. AG consists of a linear galactan chain of galactofuranosyl (Galf) residues covalently connected to peptidoglycan (PG), with branches of three similar arabinan chains comprising arabinofuranosyl (Araf) residues. The non-reducing ends of arabinans are often covalently attached to the long fatty acids of mycolic acids. Thus, the covalently linked network of PG and mycolylated AG, termed the mycolyl-arabinogalactan-peptidoglycan (mAGP) complex, forms an exceptionally robust cell wall and provides a permeability barrier to antibiotics.
